Organism: Glossina pallidipes. Proteins placed by automatic annotation (unreviewed entries).

Sub-pathway: (S)-dihydroorotate from bicarbonate
Step 2 of 3: aspartate carbamoyltransferase (EC 2.1.3.2); carbamoyl-phosphate synthase (glutamine-hydrolyzing) (EC 6.3.5.5); dihydroorotase (EC 3.5.2.3); carbamoyl-phosphate synthase (ammonia) (EC 6.3.4.16); glutaminase (EC 3.5.1.2). Genes: GPAI033251 (A0A1B0A3E5)
  carbamoyl phosphate + L-aspartate = N-carbamoyl-L-aspartate + phosphate + H(+) [RHEA:20013]
  hydrogencarbonate + L-glutamine + 2 ATP + H2O = carbamoyl phosphate + L-glutamate + 2 ADP + phosphate + 2 H(+) [RHEA:18633]
  (S)-dihydroorotate + H2O = N-carbamoyl-L-aspartate + H(+) [RHEA:24296]
  hydrogencarbonate + NH4(+) + 2 ATP = carbamoyl phosphate + 2 ADP + phosphate + 2 H(+) [RHEA:18029]
  L-glutamine + H2O = L-glutamate + NH4(+) [RHEA:15889]

Sub-pathway: orotate from (S)-dihydroorotate (quinone route)
Step 1 of 1: dihydroorotate dehydrogenase (quinone) (EC 1.3.5.2). Genes: GPAI008423 (A0A1A9ZA90)
  (S)-dihydroorotate + a quinone = orotate + a quinol [RHEA:30187]

Sub-pathway: UMP from orotate
Step 2 of 2: orotidine-5'-phosphate decarboxylase (EC 4.1.1.23). Genes: GPAI000600 (A0A1A9Z0X2)
  orotidine 5'-phosphate + H(+) = UMP + CO2 [RHEA:11596]

Not placed at a step:
Member: dihydropyrimidine dehydrogenase (NADP(+)) (EC 1.3.1.2). Genes: GPAI007064 (A0A1A9Z8M1)
  5,6-dihydrouracil + NADP(+) = uracil + NADPH + H(+) [RHEA:18093]
Other members. Genes: GPAI036777 (A0A1B0A7K6)

Pathway: UMP biosynthesis via de novo pathway (pyrimidine metabolism) in Glossina pallidipes.
